Organism: Nitrincola lacisaponensis. Proteins placed by automatic annotation (unreviewed entries).

Sub-pathway: L-threonine from L-aspartate
Step 1 of 5: aspartate kinase (EC 2.7.2.4). Genes: ADINL_1102 (A0A063Y5V8)
  L-aspartate + ATP = 4-phospho-L-aspartate + ADP [RHEA:23776]
Step 2 of 5: aspartate-semialdehyde dehydrogenase (EC 1.2.1.11). Genes: asd (ADINL_3051, A0A063Y1E2)
  L-aspartate 4-semialdehyde + phosphate + NADP(+) = 4-phospho-L-aspartate + NADPH + H(+) [RHEA:24284]
Step 3 of 5: homoserine dehydrogenase (EC 1.1.1.3). Genes: ADINL_0921 (A0A063Y3R5)
  L-homoserine + NAD(+) = L-aspartate 4-semialdehyde + NADH + H(+) [RHEA:15757]
Step 4 of 5: homoserine kinase (EC 2.7.1.39). Genes: thrB (ADINL_2767, A0A063XX10)
  L-homoserine + ATP = O-phospho-L-homoserine + ADP + H(+) [RHEA:13985]
Step 5 of 5: threonine synthase (EC 4.2.3.1). Genes: ADINL_0922 (A0A063Y597)
  O-phospho-L-homoserine + H2O = L-threonine + phosphate [RHEA:10840]

Pathway: L-threonine biosynthesis (amino-acid biosynthesis) in Nitrincola lacisaponensis.
